A KEGG organism pathway
Organism: Thalassoporum mexicanum (Prokaryotes > Bacteria > Cyanobacteriota > Thalassoporum)
Derived from the reference map by orthology, which does not show that the pathway is active here.

Reactions:
  L-Tyrosine <=> 3-(4-Hydroxyphenyl)pyruvate. L-Tyrosine + 2-Oxoglutarate <=> 3-(4-Hydroxyphenyl)pyruvate + L-Glutamate (R00734, EC 2.6.1.1, 2.6.1.9). Catalysed by aspartate aminotransferase: Pse7367_0814; histidinol-phosphate aminotransferase: Pse7367_1327.

Compounds on the reference map, across all species:
L-Tyrosine; L-Proline; Prephenate; 3-(4-Hydroxyphenyl)pyruvate; Coumermycin A1; Novobiocin; Clorobiocin; 3-Dimethylallyl-4-hydroxyphenylpyruvate; 3-Dimethylallyl-4-hydroxymandelic acid; 3-Dimethylallyl-4-hydroxybenzoate; 3-Dimethylallyl-4-hydroxybenzaldehyde; 3-Dimethylallyl-beta-hydroxy-L-tyrosyl-[pcp]; L-Tyrosyl-[pcp]; beta-Hydroxy-L-tyrosyl-[pcp]; beta-Keto-L-tyrosyl-[pcp]; 2-Hydroxy-beta-keto-L-tyrosyl-[pcp]; 3-Amino-4,7-dihydroxycoumarin; 3-Amino-4,7-dihydroxy-8-chlorocoumarin; L-Prolyl-[pcp]; Chlorobiocic acid; Novclobiocin 105; Novclobiocin 104; Novobiocic acid; Demethyldecarbamoylnovobiocin; Decarbamoylnovobiocin; 3-Methylpyrrole-2,4-dicarboxylic acid; Coumermic acid; Coumermycin D; dTDP-5-dimethyl-L-lyxose; Pyrrole-2-carbonyl-[pcp]; 8-Demethylnovobiocic acid; 5-[[(4,7-Dihydroxy-2-oxo-2H-1-benzopyran-3-yl)amino]carbonyl]-4-methyl-1H-pyrrole-3-carboxylate

This pathway is Novobiocin biosynthesis - Thalassoporum mexicanum.
KEGG pathway pseu00401
Class: Metabolism > Biosynthesis of other secondary metabolites

Related pathways:
  Arginine and proline metabolism; Phenylalanine, tyrosine and tryptophan biosynthesis; Polyketide sugar unit biosynthesis
